Organism: Ananas comosus
Source: PineappleCyc enzyme list, placed on PMN pathways by enzyme name (computationally predicted pathway/genome database)

Reactions in order:
1. S-adenosyl-L-methionine + 5-amino-1-(5-phospho-β-D-ribosyl)imidazole => 4-amino-2-methyl-5-(phosphooxymethyl)pyrimidine + 5'-deoxyadenosine + L-methionine + formate + carbon monoxide + 3 H+ (EC 4.1.99.17)
   enzyme: phosphomethylpyrimidine synthase, encoded by Aco000480
2. 4-amino-2-methyl-5-(phosphooxymethyl)pyrimidine + ATP => 4-amino-2-methyl-5-(diphosphooxymethyl)pyrimidine + ADP (EC 2.7.4.7)
   no enzyme is linked to this step in the database

Genes (1): Aco000480

Pathway name: 4-amino-2-methyl-5-diphosphomethylpyrimidine biosynthesis

Identifier: PWY-6890
Synonyms: HMP-PP biosynthesis
Pathway class: 4-amino-2-methyl-5-diphosphomethylpyrimidine biosynthesis
Part of: superpathway of thiamine diphosphate biosynthesis III (eukaryotes)
Linked pathways: 5-amino-1-(5-phospho-β-D-ribosyl)imidazole -> 5-Aminoimidazole Ribonucleotide Biosynthesis; 4-amino-2-methyl-5-(diphosphooxymethyl)pyrimidine -> thiamine diphosphate biosynthesis I (E. coli); 5-amino-1-(5-phospho-β-D-ribosyl)imidazole -> 5-aminoimidazole ribonucleotide biosynthesis I -> 5-aminoimidazole ribonucleotide biosynthesis II; 4-amino-2-methyl-5-(diphosphooxymethyl)pyrimidine -> thiamine diphosphate biosynthesis I (E. coli)
Evidence in the reference record: experimental

Summary (from the reference record of this pathway):
General Background Thiamin diphosphate, also known as vitamin B1, is known to play a fundamental role in energy metabolism. It is an essential cofactor for a variety of enzymes such as transketolase, pyruvate dehydrogenase, pyruvate decarboxylase, and α-ketoglutarate dehydrogenase [PMID 15326535]. Its discovery followed from the original early research on the anti-beriberi factor found in rice bran. Beriberi, a neurological disease, was particularly prevalent in Asia, where the refining of rice resulted in the removal of the thiamin-containing husk. Thiamin is synthesized de novo by microorganisms, plants and some lower eukaryotes (e.g. Plasmodium), but not by higher eukaryotes, which must obtain it through their diet. Thiamin biosynthesis is composed of the separate formation of the pyrimidine and thiazole moieties, which are subsequently coupled to form thiamine phosphate (see for example thiamine diphosphate biosynthesis II (Bacillus)). About This Pathway This pathway describes the synthesis of the pyrimidine moiety of thiamin. Starting with 5-amino-1-(5-phospho-β-D-ribosyl)imidazole, an intermdiate in purine biosynthesis, two enzymatic steps, catalyzed by ThiC and ThiD, produce 4-amino-2-methyl-5-(diphosphomethyl)pyrimidine. The first reaction is one of the most complicated rearrangement reactions known. The ThiC enzyme belongs to the radical SAM family, all members of which utilize S-adenosyl-L-methionine (SAM) to generate an 5'-deoxyadenosyl radical that in turn serves as an oxidant for a wide variety of enzymatic reactions [PMID 18953358]. The first stage of catalysis is the reduction of SAM to produce L-methionine and a 5-deoxyadenosyl radical, which is generated at the active site. The radical reacts directly with the substrate to catalyze a complex rearrangement reaction that includes two iterative hydrogen atom abstractions (which necessitates the regeneration of the radical following the first abstraction). C1' and C3' of the substrate, which are not inorporated into the product, are converted to formate and carbon monoxide, respectively [PMID 20886485]. The second enzyme, ThiD, is a simple kinase. It is a bifunctional enzyme, and can also phosphorylate 4-amino-2-methyl-5-pyrimidinemethanol, as a part of a thiamin salvage pathway (see thiamine salvage II) [PMID 14973012].
